Ribosome 50S subunit in Methanotorris igneus Kol 5

Genome GCF_000214415.1 (Euryarchaeota); 18 of 33 orthologous groups present.

- RplA, Ribosomal protein L1 (COG0081): METIG_RS04680 (WP_013799086.1, 213 aa)
- RplB, Ribosomal protein L2 (COG0090): METIG_RS06150 (WP_013799359.1, 241 aa)
- RplC, Ribosomal protein L3 (COG0087): METIG_RS06135 (WP_013799356.1, 335 aa)
- RplD, Ribosomal protein L4 (COG0088): METIG_RS06140 (WP_013799357.1, 254 aa)
- RplE, Ribosomal protein L5 (COG0094): METIG_RS04490 (WP_013799050.1, 182 aa)
- RplF, Ribosomal protein L6P/L9E (COG0097): METIG_RS04475 (WP_013799047.1, 182 aa)
- RplJ, Ribosomal protein L10 (COG0244): METIG_RS04685 (WP_013799087.1, 342 aa)
- RplK, Ribosomal protein L11 (COG0080): METIG_RS04190 (WP_013798995.1, 161 aa)
- RplM, Ribosomal protein L13 (COG0102): METIG_RS04275 (WP_013799010.1, 137 aa)
- RplN, Ribosomal protein L14 (COG0093): METIG_RS04505 (WP_013799053.1, 132 aa)
- RplO, Ribosomal protein L15 (COG0200): METIG_RS04445 (WP_013799041.1, 143 aa)
- RplP, Ribosomal protein L16/L10AE (COG0197): METIG_RS03810 (WP_013798921.1, 173 aa)
- RplR, Ribosomal protein L18 (COG0256): METIG_RS04460 (WP_013799044.1, 196 aa)
- RplV, Ribosomal protein L22 (COG0091): METIG_RS04535 (WP_048055667.1, 153 aa)
- RplW, Ribosomal protein L23 (COG0089): METIG_RS06145 (WP_013799358.1, 86 aa)
- RplX, Ribosomal protein L24 (COG0198): METIG_RS04500 (WP_048055666.1, 120 aa)
- RpmC, Ribosomal protein L29 (COG0255): METIG_RS04525 (WP_013799057.1, 69 aa)
- RpmD, Ribosomal protein L30/L7E (COG1841): METIG_RS04450 (WP_013799042.1, 154 aa)
Not found in this genome: RplI (COG0359), RplL (COG0222), RplQ (COG0203), RplS (COG0335), RplT (COG0292), RplU (COG0261), RplY (COG1825), RpmA (COG0211), RpmB (COG0227), RpmE (COG0254), RpmF (COG0333), RpmG (COG0267), RpmH (COG0230), RpmI (COG0291), RpmJ (COG0257)
